Organism: Domibacillus mangrovi. Proteins placed by automatic annotation (unreviewed entries).

Member: coproporphyrinogen III oxidase (coproporphyrin-forming) (EC 1.3.3.15). Genes: BLL40_14695 (A0A1Q5P047)
  coproporphyrinogen III + 3 O2 = coproporphyrin III + 3 H2O2 [RHEA:43436]
Member: coproporphyrin ferrochelatase (EC 4.99.1.9). Genes: cpfC (BLL40_13235, A0A1Q5P0X0)
  Fe-coproporphyrin III + 2 H(+) = coproporphyrin III + Fe(2+) [RHEA:49572]

Pathway: protoheme biosynthesis (porphyrin-containing compound metabolism) in Domibacillus mangrovi.
